protein > synthesis > ribosome biogenesis > pre-rRNA processing and modifications > methylotransferases;DNA
Chlamydomonas reinhardtii, MapMan bin assignment (MapMan 3, JGI v5.5)

Parent bin: protein > synthesis > ribosome biogenesis > pre-rRNA processing and modifications
Child terms with annotated genes: protein > synthesis > ribosome biogenesis > pre-rRNA processing and modifications > methylotransferases;DNA > synthesis/chromatin structure (1)

protein > synthesis > ribosome biogenesis > pre-rRNA processing and modifications > methylotransferases;DNA > synthesis/chromatin structure (1):
- CHLRE_06g273413v5 (uncharacterized protein)
